Oxidative phosphorylation in Candidatus Methylospira mobilis

Class: Energy metabolism. Proteins placed by automatic annotation (unreviewed entries).

Member: cytochrome-c oxidase (EC 7.1.1.9). Genes: ctaD (F6R98_07610, A0A5Q0BL60)
  4 Fe(II)-[cytochrome c] + O2 + 8 H(+)(in) = 4 Fe(III)-[cytochrome c] + 2 H2O + 4 H(+)(out) [RHEA:11436]
